Alpha-ribazole biosynthesis in Thermoflavimicrobium dichotomicum

Class: Nucleoside biosynthesis. Proteins placed by automatic annotation (unreviewed entries).

Sub-pathway: alpha-ribazole from 5,6-dimethylbenzimidazole
Step 1 of 2: nicotinate-nucleotide--dimethylbenzimidazole phosphoribosyltransferase (EC 2.4.2.21). Genes: cobT (SAMN05421852_10365, A0A1I3MH15)
  5,6-dimethylbenzimidazole + nicotinate beta-D-ribonucleotide = alpha-ribazole 5'-phosphate + nicotinate + H(+) [RHEA:11196]
